A KEGG organism pathway
Organism: Temnothorax longispinosus (Eukaryotes > Animals > Insects > Hymenoptera)
Genes are placed on KEGG's reference pathway by orthology. The organism may not use every step.
Only part of this genome's gene assignments is listed here.

[Reactions]
- Phosphatidylcholine <=> Arachidonate. Phosphatidylcholine + H2O <=> 1-Acyl-sn-glycero-3-phosphocholine + Arachidonate (R01317, EC 3.1.1.4). Catalysed by secretory phospholipase A2: 139820754; phospholipase B1, membrane-associated: 139815288; calcium-independent phospholipase A2: Ipla2-via (139823105).
- Prostaglandin F2alpha => 15-Keto-prostaglandin F2alpha. Prostaglandin F2alpha + NAD+ <=> 15-Keto-prostaglandin F2alpha + NADH + H+ (R02683, EC 1.1.1.141). Catalysed by 15-hydroxyprostaglandin dehydrogenase (NAD): 139812428, 139812430, 139822992.
- Prostaglandin H2 <=> Prostaglandin E2 (R02265, EC 5.3.99.3). Catalysed by microsomal prostaglandin-E synthase 2: Su(p) (139820781); cytosolic prostaglandin-E synthase: P23 (139812000).
- Prostaglandin E2 => (5Z,13E)-11alpha-Hydroxy-9,15-dioxoprost-5,13-dienoate. Prostaglandin E2 + NAD+ <=> (5Z,13E)-11alpha-Hydroxy-9,15-dioxoprost-5,13-dienoate + NADH + H+ (R02580, EC 1.1.1.141). Catalysed by 15-hydroxyprostaglandin dehydrogenase (NAD): 139812428, 139812430, 139822992.
- (5Z,13E)-11alpha-Hydroxy-9,15-dioxoprost-5,13-dienoate => (5Z)-11alpha-Hydroxy-9,15-dioxoprostanoate. (5Z)-11alpha-Hydroxy-9,15-dioxoprostanoate + NAD+ <=> (5Z,13E)-11alpha-Hydroxy-9,15-dioxoprost-5,13-dienoate + NADH + H+ (R04556, EC 1.3.1.48). Catalysed by prostaglandin reductase 1: 139810952.
- (5Z,13E)-11alpha-Hydroxy-9,15-dioxoprost-5,13-dienoate => (5Z)-11alpha-Hydroxy-9,15-dioxoprostanoate. (5Z)-11alpha-Hydroxy-9,15-dioxoprostanoate + NADP+ <=> (5Z,13E)-11alpha-Hydroxy-9,15-dioxoprost-5,13-dienoate + NADPH + H+ (R04557, EC 1.3.1.48). Catalysed by prostaglandin reductase 1: 139810952.
- Prostaglandin E2 => Prostaglandin F2alpha. Prostaglandin F2alpha + NADP+ <=> Prostaglandin E2 + NADPH + H+ (R02581, EC 1.1.1.184, 1.1.1.189). Catalysed by carbonyl reductase 1: 139811045.
- 15(S)-HPETE => (15S)-15-Hydroxy-5,8,11-cis-13-trans-eicosatetraenoate. 2 Glutathione + 15(S)-HPETE <=> Glutathione disulfide + (15S)-15-Hydroxy-5,8,11-cis-13-trans-eicosatetraenoate + H2O (R07035, EC 1.11.1.12). Catalysed by phospholipid-hydroperoxide glutathione peroxidase: 139822348.
- Leukotriene A4 => Leukotriene B4. Leukotriene A4 + H2O <=> Leukotriene B4 (R03057, EC 3.3.2.6). Catalysed by leukotriene-A4 hydrolase: 139816015, 139816217.
- Leukotriene B4 => 12-Keto-leukotriene B4. Leukotriene B4 + NAD+ <=> 12-Keto-leukotriene B4 + H+ + NADH (R03863, EC 1.3.1.48). Catalysed by prostaglandin reductase 1: 139810952.
- Leukotriene B4 => 12-Keto-leukotriene B4. Leukotriene B4 + NADP+ <=> 12-Keto-leukotriene B4 + H+ + NADPH (R03864, EC 1.3.1.48). Catalysed by prostaglandin reductase 1: 139810952.
- 5(S)-HPETE => 5(S)-HETE. 2 Glutathione + 5(S)-HPETE <=> Glutathione disulfide + 5(S)-HETE + H2O (R07034, EC 1.11.1.12). Catalysed by phospholipid-hydroperoxide glutathione peroxidase: 139822348.
- 12(S)-HPETE => 12(S)-HETE. 2 Glutathione + 12(S)-HPETE <=> Glutathione disulfide + 12(S)-HETE + H2O (R13043, EC 1.11.1.12). Catalysed by phospholipid-hydroperoxide glutathione peroxidase: 139822348.

The pathway described above: Arachidonic acid metabolism - Temnothorax longispinosus
KEGG pathway tln00590
Class: Metabolism > Lipid metabolism
